# Cysteine and methionine metabolism - Thermoanaerobacter brockii
KEGG pathway tbo00270
Organism: Thermoanaerobacter brockii (Prokaryotes > Bacteria > Clostridia > Thermoanaerobacter)
Derived from the reference map by orthology, which does not show that the pathway is active here.
Class: Metabolism > Amino acid metabolism

Cysteine and methionine are sulfur-containing amino acids. Cysteine is synthesized from serine through different pathways in different organism groups. In bacteria and plants, cysteine is converted from serine (via acetylserine) by transfer of hydrogen sulfide. In animals, methionine-derived homocysteine is used as sulfur source and its condensation product with serine (cystathionine) is converted to cysteine. Cysteine is metabolized to pyruvate in multiple routes. Methionine is an essential amino acid, which animals cannot synthesize. In bacteria and plants, methionine is synthesized from aspartate. S-Adenosylmethionine (SAM), synthesized from methionine and ATP, is a methyl group donor in many important transfer reactions including DNA methylation for regulation of gene expression. SAM may also be used to regenerate methionine in the methionine salvage pathway.

Cysteine biosynthesis, serine => cysteine (module M00021, complete in this genome)
Step 1: L-Serine <=> O-Acetyl-L-serine. L-Serine + Acetyl-CoA <=> O-Acetyl-L-serine + CoA (R00586, EC 2.3.1.30). Catalysed by serine O-acetyltransferase: Thebr_0362.
Step 2: O-Acetyl-L-serine + Hydrogen sulfide => L-Cysteine. O-Acetyl-L-serine + Hydrogen sulfide <=> L-Cysteine + Acetate (R00897, EC 2.5.1.47). Catalysed by cysteine synthase: Thebr_0287, Thebr_1034.

Methionine biosynthesis, aspartate => homoserine => methionine (module M00017, partly present)
Step 1: L-Aspartate => 4-Phospho-L-aspartate. ATP + L-Aspartate <=> ADP + 4-Phospho-L-aspartate (R00480, EC 2.7.2.4). Catalysed by aspartate kinase: Thebr_1227.
Step 2: 4-Phospho-L-aspartate => L-Aspartate 4-semialdehyde. L-Aspartate 4-semialdehyde + Orthophosphate + NADP+ <=> 4-Phospho-L-aspartate + NADPH + H+ (R02291, EC 1.2.1.11). Catalysed by aspartate-semialdehyde dehydrogenase: Thebr_1537.
Step 3: L-Aspartate 4-semialdehyde <=> L-Homoserine. L-Homoserine + NAD+ <=> L-Aspartate 4-semialdehyde + NADH + H+ (R01773, EC 1.1.1.3). Catalysed by homoserine dehydrogenase: Thebr_0146, Thebr_0513. Alternatively: L-Homoserine + NADP+ <=> L-Aspartate 4-semialdehyde + NADPH + H+ (R01775, EC 1.1.1.3). Catalysed by homoserine dehydrogenase: Thebr_0146, Thebr_0513.
Step 4: L-Homoserine <=> O-Succinyl-L-homoserine. Succinyl-CoA + L-Homoserine <=> CoA + O-Succinyl-L-homoserine (R01777, EC 2.3.1.46). Catalysed by homoserine O-acetyltransferase/O-succinyltransferase: Thebr_0515.
Step 5: O-Succinyl-L-homoserine => L-Cystathionine. Reaction R03260. No gene is listed for this step.
Step 6: From the product of step 3: L-Homoserine => O-Phospho-L-homoserine. ATP + L-Homoserine <=> ADP + O-Phospho-L-homoserine (R01771, EC 2.7.1.39). Catalysed by homoserine kinase: Thebr_0148.
Step 7: O-Phospho-L-homoserine => L-Cystathionine. Reaction R13363. No gene is listed for this step.
Step 8: L-Cystathionine => L-Homocysteine. Reaction R01286. No gene is listed for this step.
Step 9: L-Homocysteine => L-Methionine. 5-Methyltetrahydrofolate + L-Homocysteine <=> Tetrahydrofolate + L-Methionine (R00946, EC 2.1.1.13). Catalysed by 5-methyltetrahydrofolate--homocysteine methyltransferase: Thebr_0717.

Further reactions
* L-Methionine => S-Adenosyl-L-methionine. Orthophosphate + Diphosphate + S-Adenosyl-L-methionine <=> ATP + L-Methionine + H2O (R00177, EC 2.5.1.6). Catalysed by S-adenosylmethionine synthetase: Thebr_1835.
* S-Adenosyl-L-methionine => S-Adenosylmethioninamine. S-Adenosyl-L-methionine + H+ <=> S-Adenosylmethioninamine + CO2 (R00178, EC 4.1.1.50). Catalysed by S-adenosylmethionine decarboxylase: Thebr_1200.
* S-Adenosylmethioninamine => 5'-Methylthioadenosine. S-Adenosylmethioninamine + Putrescine <=> 5'-Methylthioadenosine + Spermidine (R01920, EC 2.5.1.16). Catalysed by spermidine synthase: Thebr_1171.
* 5'-Methylthioadenosine => S-Methyl-5-thio-D-ribose 1-phosphate. 5'-Methylthioadenosine + Orthophosphate <=> Adenine + S-Methyl-5-thio-D-ribose 1-phosphate (R01402, EC 2.4.2.28). Catalysed by purine-nucleoside/S-methyl-5'-thioadenosine phosphorylase / adenosine deaminase: Thebr_2130.
* S-Methyl-5-thio-D-ribose 1-phosphate <=> S-Methyl-5-thio-D-ribulose 1-phosphate (R04420, EC 5.3.1.23). Catalysed by methylthioribose-1-phosphate isomerase: Thebr_0904.
* L-Methionine => Methanethiol. L-Methionine + H2O <=> Methanethiol + Ammonia + 2-Oxobutanoate (R00654, EC 4.4.1.11). Catalysed by methionine-gamma-lyase: Thebr_0909, Thebr_0922.
* Methanethiol => L-Methionine. O-Acetyl-L-homoserine + Methanethiol <=> L-Methionine + Acetate (R00651, EC 2.5.1.49). Catalysed by O-acetylhomoserine (thiol)-lyase: Thebr_0514.
* 5'-Methylthioadenosine => 5'-S-Methyl-5'-thioinosine. 5'-Methylthioadenosine + H2O <=> 5'-S-Methyl-5'-thioinosine + Ammonia (R09660, EC 3.5.4.31). Catalysed by 5-methylthioadenosine/S-adenosylhomocysteine deaminase: Thebr_0900.
* 5'-S-Methyl-5'-thioinosine => S-Methyl-5-thio-D-ribose 1-phosphate. 5'-S-Methyl-5'-thioinosine + Orthophosphate <=> Hypoxanthine + S-Methyl-5-thio-D-ribose 1-phosphate (R09668, EC 2.4.2.44). Catalysed by 5'-methylthioinosine phosphorylase: Thebr_0907.
* S-Inosyl-L-homocysteine => S-Adenosyl-L-homocysteine. S-Adenosyl-L-homocysteine + H2O <=> S-Inosyl-L-homocysteine + Ammonia (R00193, EC 3.5.4.28). Catalysed by 5-methylthioadenosine/S-adenosylhomocysteine deaminase: Thebr_0900.
* L-Homoserine => O-Acetyl-L-homoserine. Acetyl-CoA + L-Homoserine <=> CoA + O-Acetyl-L-homoserine (R01776, EC 2.3.1.31). Catalysed by homoserine O-acetyltransferase/O-succinyltransferase: Thebr_0515.
* O-Acetyl-L-homoserine => L-Homocysteine. O-Acetyl-L-homoserine + Hydrogen sulfide <=> L-Homocysteine + Acetate (R01287, EC 2.5.1.49). Catalysed by O-acetylhomoserine (thiol)-lyase: Thebr_0514.
* O-Acetyl-L-homoserine => L-Homocysteine. O-Acetyl-L-homoserine + Thiosulfate + Thioredoxin + H+ <=> L-Homocysteine + Sulfite + Thioredoxin disulfide + Acetate (R02026). Catalysed by O-acetylhomoserine (thiol)-lyase: Thebr_0514.
* 2-Oxobutanoate <=> (S)-2-Aminobutanoate. (S)-2-Aminobutanoate + 2-Oxoglutarate <=> 2-Oxobutanoate + L-Glutamate (R10991, EC 2.6.1.42). Catalysed by branched-chain amino acid aminotransferase: Thebr_1448.
* 3-Sulfino-L-alanine => 3-Sulfinylpyruvate. 3-Sulfino-L-alanine + 2-Oxoglutarate <=> 3-Sulfinylpyruvate + L-Glutamate (R02619, EC 2.6.1.1). Catalysed by aspartate aminotransferase: Thebr_1213.
* Mercaptopyruvate => 3-Mercaptolactate. 3-Mercaptolactate + NAD+ <=> Mercaptopyruvate + NADH + H+ (R03104, EC 1.1.1.27). Catalysed by L-lactate dehydrogenase: Thebr_2046.
* L-Cysteine <=> Mercaptopyruvate. L-Cysteine + 2-Oxoglutarate <=> Mercaptopyruvate + Glutamate (R00896, EC 2.6.1.1). Catalysed by aspartate aminotransferase: Thebr_1213.
* L-Cysteate <=> 3-Sulfopyruvate. L-Cysteate + 2-Oxoglutarate <=> 3-Sulfopyruvate + L-Glutamate (R02433, EC 2.6.1.1). Catalysed by aspartate aminotransferase: Thebr_1213.
* L-Serine => Dehydroalanine. L-Serine <=> Dehydroalanine + H2O (R00590, EC 4.3.1.17). Catalysed by L-serine dehydratase: Thebr_1005, Thebr_1006.
* 3-Phosphonooxypyruvate <=> 3-Phospho-D-glycerate. 3-Phospho-D-glycerate + NAD+ <=> 3-Phosphonooxypyruvate + NADH + H+ (R01513, EC 1.1.1.95). Catalysed by D-3-phosphoglycerate dehydrogenase / 2-oxoglutarate reductase: Thebr_0151, Thebr_2017, Thebr_2123.
* O-Phospho-L-serine => L-Cysteine. O-Phospho-L-serine + Hydrogen sulfide <=> L-Cysteine + Orthophosphate (R07274, EC 2.5.1.47). Catalysed by cysteine synthase: Thebr_0287, Thebr_1034.
* L-Methionine S-oxide => L-Methionine. L-Methionine + Thioredoxin disulfide + H2O <=> L-Methionine S-oxide + Thioredoxin (R02025, EC 1.8.4.14). Catalysed by L-methionine (R)-S-oxide reductase: Thebr_0774.

Modules complete in this genome
* Cysteine biosynthesis, serine => cysteine (M00021)
